Acetyl-CoA biosynthesis in Caldicellulosiruptor hydrothermalis 108

Class: Metabolic intermediate biosynthesis. Proteins placed by automatic annotation (unreviewed entries).

Sub-pathway: acetyl-CoA from acetate
Step 1 of 2: acetate kinase (EC 2.7.2.1). Genes: ackA (Calhy_1243, E4Q9J2)
  acetate + ATP = acetyl phosphate + ADP [RHEA:11352]
